Glutamate metabolism in Tepidiphilus thermophilus JCM 19170
Subsystem of EMBL GEMs Tepidiphilus thermophilus JCM 19170, a genome-scale metabolic model of Tepidiphilus thermophilus JCM 19170. It holds 5 reactions and 6 genes.
The model file names no subsystems; reactions are grouped by the subsystem or pathway that their identifiers have in BiGG, VMH, KEGG or MetaCyc, so a group may be only a fragment of its pathway.

- L-Glutamine + H2O -> L-Glutamate + Ammonium in the periplasm. Glutaminase (EC 6.3.5.5), encoded by WP_082438425.1.
- ATP + L-Glutamate + Ammonium -> ADP + L-Glutamine + H+ + Phosphate in the cytosol. Glutamine synthetase (EC 6.3.1.2), encoded by WP_055422527.1.
- 2-Oxoglutarate + L-Glutamine + H+ + NADPH -> 2 L-Glutamate + NADP+ in the cytosol. Glutamate synthase (NADPH) (EC 1.4.1.13), encoded by WP_055422851.1 and WP_055422852.1.
- L-Glutamate + H2O + NAD+ -> 2-Oxoglutarate + H+ + NADH + Ammonium in the cytosol. Glutamate dehydrogenase  NAD (EC 1.4.1.4), encoded by WP_055422989.1 or WP_055423342.1.
- L-Glutamate + H2O + NADP+ <-> 2-Oxoglutarate + H+ + NADPH + Ammonium in the cytosol. Glutamate dehydrogenase (NADP) (EC 1.4.1.4), encoded by WP_055422989.1 or WP_055423342.1.

Genes: WP_055422527.1, WP_055422989.1, WP_055423342.1, WP_082438425.1, WP_055422851.1, WP_055422852.1